AMP biosynthesis via salvage pathway in Celeribacter marinus

Class: Purine metabolism. Proteins placed by automatic annotation (unreviewed entries).

Sub-pathway: AMP from ADP
Step 1 of 1: adenylate kinase (EC 2.7.4.3). Genes: adk (IMCC12053_3066, A0A0N7HJ47)
  AMP + ATP = 2 ADP [RHEA:12973]

Sub-pathway: AMP from adenine
Step 1 of 1: adenine phosphoribosyltransferase (EC 2.4.2.7). Genes: apt (IMCC12053_2664, A0A0N9ZIV8)
  AMP + diphosphate = 5-phospho-alpha-D-ribose 1-diphosphate + adenine [RHEA:16609]
